10089 (GEMsforTrophicLevels): Lipoic acid metabolism
Organism: Mus caroli
8 reactions and 4 genes.

- H+ + lipoic acid + NADH <-> dihydrolipoate + NAD+ in the cytosol. Dihydrolipoyl Dehydrogenase (EC 1.8.1.4), encoded by Dld [MGP_CAROLIEiJ_G0017675].
- ATP + H+ + lipoic acid -> lipoyl-AMP + PPi in the cytosol. HMR_6398 (EC 2.7.7.63), encoded by MGP_CAROLIEiJ_G0014055. PMID 10103005.
- apoA1 + lipoyl-AMP -> [protein]-N6-(lipoyl)lysine + AMP + H+ in the cytosol. HMR_6399 (EC 2.7.7.63), encoded by MGP_CAROLIEiJ_G0014055.
- [protein]-N6-(lipoyl)lysine + H+ + NADH <-> [protein]-N6-(dihydrolipoyl)lysine + NAD+ in the cytosol. HMR_6404 (EC 1.8.1.4), encoded by Dld [MGP_CAROLIEiJ_G0017675].
- 5 H+ + 7 NADPH + octanoyl-[ACP] + 2 PAPS + 2 SAM -> 2 5-deoxyadenosine + 6 H2O + lipoyl-[ACP] + 2 methionine + 7 NADP+ + 2 PAP in the cytosol. HMR_6400 (EC 2.8.1.8, 2.3.1.181), encoded by Lias [MGP_CAROLIEiJ_G0027248] or Lipt2 [MGP_CAROLIEiJ_G0030040].
- apoA1 + lipoyl-[ACP] -> [ACP] + [protein]-N6-(lipoyl)lysine in the cytosol. HMR_6401 (EC 2.3.1.181), encoded by Lipt2 [MGP_CAROLIEiJ_G0030040].
- apoA1 + octanoyl-[ACP] -> [ACP] + [protein]-N6-(octanoyl)lysine in the cytosol. HMR_6402 (EC 2.3.1.181), encoded by Lipt2 [MGP_CAROLIEiJ_G0030040].
- [protein]-N6-(octanoyl)lysine + 5 H+ + 7 NADPH + 2 PAPS + 2 SAM -> [protein]-N6-(lipoyl)lysine + 2 5-deoxyadenosine + 6 H2O + 2 methionine + 7 NADP+ + 2 PAP in the cytosol. HMR_6403 (EC 2.8.1.8), encoded by Lias [MGP_CAROLIEiJ_G0027248].